Cationic antimicrobial peptide (CAMP) resistance - Roseobacter denitrificans
KEGG pathway rde01503
Organism: Roseobacter denitrificans (Prokaryotes > Bacteria > Alphaproteobacteria > Roseobacter)
Projected from a reference pathway through KEGG orthologs, so not all of it need apply to this organism.
Class: Human Diseases > Drug resistance: antimicrobial

Cationic antimicrobial peptides (CAMPs) play an important role in host defense against microbial infection and are key components of the innate immune response. These are found among all classes of life ranging from prokaryotes to humans. In addition to the natural peptides, thousands of synthetic variants have been produced. CAMPs weaken the integrity of the bacterial inner and outer membranes and subsequently kill bacterial cells. On the other hand, bacteria have developed a number of mechanisms against CAMPs. These resistance mechanisms include decreased affinity to CAMPs by substitution of anionic cell surface constituents with cationic molecules; biosynthesis and crosslinking of cell envelope components; external trapping mechanisms that bind or neutralize the CAMPs by direct secretion of proteins, or the release of CAMPs binding molecules from the host cell surface; membrane efflux pumps; and production of peptidases.

Interactions and regulation (reference wiring, genes placed by orthology):
* Key: -> activation, -| inhibition, => induced expression, =| repressed expression, --- binding, -+- dissociation, ..> indirect effect, -/- lost interaction, ... state change.
* RD1_3460 [prtC] -| LL-37
* acrE/RD1_3422 [acrA] --- acrF
* the complex of acrE/RD1_3422 [acrA] + acrF --- RD1_1742 [tolC]
* lpxA -> KDO2-lipid A

Genes:
* RD1_3460: calcium binding hemolysin protein, putative [K01406; EC 3.4.24.40]
* amiC (RD1_2821): N-acetylmuramoyl-L-alanine amidase, putative [K01448; EC 3.5.1.28]
* degP (RD1_1923): serine protease DO-like precursor, putative [K04771; EC 3.4.21.107]
* acrE (RD1_2534): RND efflux transporter, MFP subunit [K03585]
* RD1_3422: efflux transporter, RND family, MFP subunit, putative [K03585]
* acrF (RD1_2533): RND multidrug efflux transporter protein [K18138]
* RD1_1742: type I secretion outer membrane protein, TolC family, putative [K12340]
* lpxA (RD1_2596): acyl-[acyl-carrier-protein]--UDP-N-acetylglucosamine O-acyltransferase [K00677; EC 2.3.1.129]
